Cytokinins 9-N-glucoside biosynthesis

Organism: Oryza brachyantha
Source: Plant Reactome R-OBR-1119375; GO: cytokinin biosynthetic process (GO:0009691)

Inferred computationally, by protein orthology, from the curated rice pathway; names of forms and residue numbers follow that pathway's proteins.

Part of: Hormone signaling, transport, and metabolism

Steps (the source gives no order):

Step 1: trans-zeatin+UDP-D-glucose->trans-zeatin-9-N-glucoside+UDP
Reaction: trans-zeatin + UDP-Glc → trans-zeatin-9-N-glucoside + UDP
Location: cytosol
Where:
  UDP-Glc = UDP-alpha-D-glucose(2-)
  trans-zeatin-9-N-glucoside = 9-(alpha-D-glucosyl)-trans-zeatin

Step 2: dihydrozeatin+UDP-D-glucose->dihydrozeatin-9-N-glucoside+UDP
Reaction: dihydrozeatin + UDP-Glc → dihydrozeatin-9-N-glucoside + UDP
Location: cytosol
Where:
  dihydrozeatin-9-N-glucoside = 9-(alpha-D-glucosyl)dihydrozeatin

Step 3: isopentenyladenine+UDP-D-glucose->isopentenyladenine-9-N-glucoside+UDP
Reaction: isopentenyladenine + UDP-Glc → isopentenyladenine-9-N-glucoside + UDP
Location: cytosol
Catalyst: UDP glucosyltransferase, hexosyltransferase activity (EC 2.4.1)
Where:
  isopentenyladenine = N(6)-dimethylallyladenine
  isopentenyladenine-9-N-glucoside = 9-(alpha-D-glucosyl)-N(6)-isopentenyladenine
  UDP glucosyltransferase = any of OB07G16220, OB03G46420, LOC102722028

Step 4: benzyladenine+UDP-D-glucose->benzyladenine-9-N-glucoside+UDP
Reaction: benzyladenine + UDP-Glc → benzyladenine-9-N-glucoside + UDP
Location: cytosol
Where:
  benzyladenine = N-benzyladenine
  benzyladenine-9-N-glucoside = N-benzyl-9-(alpha-D-glucosyl)adenine

Step 5: kinetin+UDP-D-glucose->kinetin-9-N-glucoside+UDP
Reaction: kinetin + UDP-Glc → kinetin-9-N-glucoside + UDP
Location: cytosol
Where:
  kinetin-9-N-glucoside = 9-(alpha-D-glucosyl)kinetin

Step 6: cis-zeatin+UDP-D-glucose->cis-zeatin-9-N-glucoside+UDP
Reaction: cis-zeatin + UDP-Glc → cis-zeatin-9-N-glucoside + UDP
Location: cytosol
Where:
  cis-zeatin-9-N-glucoside = 9-(alpha-D-glucosyl)-cis-zeatin

Genes (3): LOC102722028, OB03G46420, OB07G16220